# Pyrimidine metabolism - Pseudarthrobacter defluvii
KEGG pathway pdel00240
Organism: Pseudarthrobacter defluvii (Prokaryotes > Bacteria > Actinomycetota > Pseudarthrobacter)
The steps and any description are KEGG's general ones. This genome's genes are matched to them by orthology.
Only part of this genome's gene assignments is listed here.
Class: Metabolism > Nucleotide metabolism

Pyrimidine deoxyribonucleotide biosynthesis, UDP => dTTP (module M00938, complete in this genome)
Step 1: UDP => dUDP. dUDP + Thioredoxin disulfide + H2O <=> Thioredoxin + UDP (R02018, EC 1.17.4.1). Catalysed by ribonucleoside-diphosphate reductase alpha chain: nrdE (JCQ34_10575); ribonucleoside-diphosphate reductase beta chain: nrdF (JCQ34_10570).
Step 2: dUDP <=> dUTP. ATP + dUDP <=> ADP + dUTP (R02331, EC 2.7.4.6). Catalysed by nucleoside-diphosphate kinase: ndk (JCQ34_10780).
Step 3: dUTP => dUMP. dUTP + H2O <=> dUMP + Diphosphate (R02100, EC 3.6.1.23). Catalysed by dUTP diphosphatase: dut (JCQ34_07885).
Step 4: dUMP => dTMP. dUMP + 5,10-Methylenetetrahydrofolate <=> Dihydrofolate + dTMP (R02101, EC 2.1.1.45). Catalysed by thymidylate synthase: JCQ34_13755.
Step 5: dTMP => dTDP. ATP + dTMP <=> ADP + dTDP (R02094, EC 2.7.4.9). Catalysed by dTMP kinase: JCQ34_16975.
Step 6: dTDP <=> dTTP. ATP + dTDP <=> ADP + dTTP (R02093, EC 2.7.4.6). Catalysed by nucleoside-diphosphate kinase: ndk.

Pyrimidine ribonucleotide biosynthesis, UMP => UDP/UTP,CDP/CTP (module M00052, complete in this genome)
Step 1: UMP <=> UDP. ATP + UMP <=> ADP + UDP (R00158, EC 2.7.4.22). Catalysed by uridylate kinase: JCQ34_06600.
Step 2: UDP <=> UTP. ATP + UDP <=> ADP + UTP (R00156, EC 2.7.4.6). Catalysed by nucleoside-diphosphate kinase: ndk.
Step 3: UTP => CTP. ATP + UTP + Ammonia <=> ADP + Orthophosphate + CTP (R00571, EC 6.3.4.2). Catalysed by CTP synthase: JCQ34_07315. Alternatively: ATP + UTP + L-Glutamine + H2O <=> ADP + Orthophosphate + CTP + L-Glutamate (R00573, EC 6.3.4.2). Catalysed by CTP synthase: JCQ34_07315.
Step 4: CTP <=> CDP. ATP + CDP <=> ADP + CTP (R00570, EC 2.7.4.6). Catalysed by nucleoside-diphosphate kinase: ndk.

Deoxyribonucleotide biosynthesis, ADP/GDP/CDP/UDP => dATP/dGTP/dCTP/dUTP (module M00053, complete in this genome)
Step 1: ADP => dADP. dADP + Thioredoxin disulfide + H2O <=> Thioredoxin + ADP (R02017, EC 1.17.4.1). Catalysed by ribonucleoside-diphosphate reductase alpha chain: nrdE; ribonucleoside-diphosphate reductase beta chain: nrdF.
Step 2: dADP => dATP. ATP + dADP <=> ADP + dATP (R01137, EC 2.7.4.6). Catalysed by nucleoside-diphosphate kinase: ndk.
Step 3: New starting compound: GDP => dGDP. dGDP + Thioredoxin disulfide + H2O <=> GDP + Thioredoxin (R02019, EC 1.17.4.1). Catalysed by ribonucleoside-diphosphate reductase alpha chain: nrdE; ribonucleoside-diphosphate reductase beta chain: nrdF.
Step 4: dGDP => dGTP. ATP + dGDP <=> ADP + dGTP (R01857, EC 2.7.4.6). Catalysed by nucleoside-diphosphate kinase: ndk.
Step 5: New starting compound: CDP => dCDP. dCDP + Thioredoxin disulfide + H2O <=> Thioredoxin + CDP (R02024, EC 1.17.4.1). Catalysed by ribonucleoside-diphosphate reductase alpha chain: nrdE; ribonucleoside-diphosphate reductase beta chain: nrdF.
Step 6: dCDP <=> dCTP. ATP + dCDP <=> ADP + dCTP (R02326, EC 2.7.4.6). Catalysed by nucleoside-diphosphate kinase: ndk.
Step 7: New starting compound: UDP => dUDP. Reaction R02018 (nrdE, nrdF), as in step 1 of module M00938.
Step 8: dUDP <=> dUTP. Reaction R02331 (ndk), as in step 2 of module M00938.

De novo pyrimidine biosynthesis, glutamine (+ PRPP) => UMP (module M00051, partly present)
Step 1: L-Glutamine => Carbamoyl phosphate. 2 ATP + L-Glutamine + HCO3- + H2O <=> 2 ADP + Orthophosphate + L-Glutamate + Carbamoyl phosphate (R00575, EC 6.3.5.5). Catalysed by carbamoyl-phosphate synthase large subunit: carB (JCQ34_10015); carbamoyl-phosphate synthase small subunit: carA (JCQ34_10020).
Step 2: Carbamoyl phosphate => N-Carbamoyl-L-aspartate. Carbamoyl phosphate + L-Aspartate <=> Orthophosphate + N-Carbamoyl-L-aspartate (R01397, EC 2.1.3.2). Catalysed by aspartate carbamoyltransferase catalytic subunit: JCQ34_10035.
Step 3: N-Carbamoyl-L-aspartate <=> (S)-Dihydroorotate. (S)-Dihydroorotate + H2O <=> N-Carbamoyl-L-aspartate (R01993, EC 3.5.2.3). Catalysed by dihydroorotase: JCQ34_10030.
Step 4: (S)-Dihydroorotate <=> Orotate. (S)-Dihydroorotate + Quinone <=> Orotate + Hydroquinone (R01868, EC 1.3.5.2). Catalysed by dihydroorotate dehydrogenase: JCQ34_09800.
Step 5: Orotate + 5-Phospho-alpha-D-ribose 1-diphosphate <=> Orotidine 5'-phosphate. Orotidine 5'-phosphate + Diphosphate <=> Orotate + 5-Phospho-alpha-D-ribose 1-diphosphate (R01870, EC 2.4.2.10). Catalysed by orotate phosphoribosyltransferase: JCQ34_02435.
Step 6: Orotidine 5'-phosphate => UMP. Orotidine 5'-phosphate <=> UMP + CO2 (R00965, EC 4.1.1.23). Catalysed by orotidine-5'-phosphate decarboxylase: pyrF (JCQ34_10010).

Pyrimidine degradation, uracil => beta-alanine, thymine => 3-aminoisobutanoate (module M00046, partly present)
Step 1: Uracil <=> 5,6-Dihydrouracil. Reaction R00978 or R00977.
Step 2: 5,6-Dihydrouracil <=> 3-Ureidopropionate. 5,6-Dihydrouracil + H2O <=> 3-Ureidopropionate (R02269, EC 3.5.2.2). Catalysed by dihydropyrimidinase: JCQ34_18915.
Step 3: 3-Ureidopropionate => beta-Alanine. 3-Ureidopropionate + H2O <=> beta-Alanine + CO2 + Ammonia (R00905, EC 3.5.1.6). Catalysed by beta-ureidopropionase / N-carbamoyl-L-amino-acid hydrolase: JCQ34_05145.
Step 4: New starting compound: Thymine <=> (R)-5,6-Dihydrothymine. Reaction R01415 or R11026.
Step 5: (R)-5,6-Dihydrothymine <=> (R)-3-Ureidoisobutyrate. (R)-5,6-Dihydrothymine + H2O <=> (R)-3-Ureidoisobutyrate (R03055, EC 3.5.2.2). Catalysed by dihydropyrimidinase: JCQ34_18915.
Step 6: (R)-3-Ureidoisobutyrate => (R)-3-Amino-2-methylpropanoate. (R)-3-Ureidoisobutyrate + H2O <=> (R)-3-Amino-2-methylpropanoate + CO2 + Ammonia (R04666, EC 3.5.1.6). Catalysed by beta-ureidopropionase / N-carbamoyl-L-amino-acid hydrolase: JCQ34_05145.

Further reactions
- Uracil => UMP. UMP + Diphosphate <=> Uracil + 5-Phospho-alpha-D-ribose 1-diphosphate (R00966, EC 2.4.2.9). Catalysed by uracil phosphoribosyltransferase: upp (JCQ34_03160); pyrimidine operon attenuation protein / uracil phosphoribosyltransferase: pyrR (JCQ34_10040).
- UMP => Uridine. UMP + H2O <=> Uridine + Orthophosphate (R00963, EC 3.1.3.5). Catalysed by 5'-nucleotidase: JCQ34_03305; 5'-nucleotidase: JCQ34_02465.
- Uridine => Uracil. Uridine + H2O <=> Uracil + D-Ribose (R01080, EC 3.2.2.3). Catalysed by inosine/uridine nucleosidase: JCQ34_00620.
- dUMP => dUDP. ATP + dUMP <=> ADP + dUDP (R02098, EC 2.7.4.9). Catalysed by dTMP kinase: JCQ34_16975.
- dUMP => Deoxyuridine. dUMP + H2O <=> Deoxyuridine + Orthophosphate (R02102, EC 3.1.3.5). Catalysed by 5'-nucleotidase: JCQ34_03305; 5'-nucleotidase: JCQ34_02465.
- Deoxyuridine => dUMP. ATP + Deoxyuridine <=> ADP + dUMP (R02099, EC 2.7.1.21). Catalysed by thymidine kinase: JCQ34_07850.
- Deoxyuridine <=> Uracil. Deoxyuridine + Orthophosphate <=> Uracil + 2-Deoxy-D-ribose 1-phosphate (R02484, EC 2.4.2.4). Catalysed by thymidine phosphorylase: JCQ34_05655.
- dTMP => Thymidine. dTMP + H2O <=> Thymidine + Orthophosphate (R01569, EC 3.1.3.5). Catalysed by 5'-nucleotidase: JCQ34_03305; 5'-nucleotidase: JCQ34_02465.
- Thymidine => dTMP. ATP + Thymidine <=> ADP + dTMP (R01567, EC 2.7.1.21). Catalysed by thymidine kinase: JCQ34_07850.
- Thymidine <=> Thymine + 2-Deoxy-D-ribose 1-phosphate. Thymidine + Orthophosphate <=> Thymine + 2-Deoxy-D-ribose 1-phosphate (R01570, EC 2.4.2.4). Catalysed by thymidine phosphorylase: JCQ34_05655.
- dTTP => dTMP. dTTP + H2O <=> dTMP + Diphosphate (R11323, EC 3.6.1.-). Catalysed by nucleoside triphosphate pyrophosphatase: maf (JCQ34_06180).
- UTP => UMP. UTP + H2O <=> UMP + Diphosphate (R00662, EC 3.6.1.-). Catalysed by nucleoside triphosphate pyrophosphatase: maf.
- CTP => CMP. CTP + H2O <=> CMP + Diphosphate (R00515, EC 3.6.1.-). Catalysed by nucleoside triphosphate pyrophosphatase: maf.
- Cytosine => Uracil. Cytosine + H2O <=> Uracil + Ammonia (R00974, EC 3.5.4.1). Catalysed by cytosine/creatinine deaminase: JCQ34_18155.
- CMP => Cytidine. CMP + H2O <=> Cytidine + Orthophosphate (R00511, EC 3.1.3.5). Catalysed by 5'-nucleotidase: JCQ34_03305; 5'-nucleotidase: JCQ34_02465.
- CMP <=> CDP. ATP + CMP <=> ADP + CDP (R00512, EC 2.7.4.25). Catalysed by CMP/dCMP kinase: cmk (JCQ34_07400).
- dCMP => Deoxycytidine. dCMP + H2O <=> Deoxycytidine + Orthophosphate (R01664, EC 3.1.3.5). Catalysed by 5'-nucleotidase: JCQ34_03305; 5'-nucleotidase: JCQ34_02465.
- dCMP <=> dCDP. ATP + dCMP <=> ADP + dCDP (R01665, EC 2.7.4.25). Catalysed by CMP/dCMP kinase: cmk.
- 2'-Deoxy-5-hydroxymethylcytidine-5'-diphosphate => 2'-Deoxy-5-hydroxymethylcytidine-5'-triphosphate. 2'-Deoxy-5-hydroxymethylcytidine-5'-diphosphate + ATP <=> 2'-Deoxy-5-hydroxymethylcytidine-5'-triphosphate + ADP (R00139, EC 2.7.4.6). Catalysed by nucleoside-diphosphate kinase: ndk.
- Deoxycytidine => Deoxyuridine. Deoxycytidine + H2O <=> Deoxyuridine + Ammonia (R02485, EC 3.5.4.5). Catalysed by cytidine deaminase: JCQ34_05650.
- dCTP => dUTP. dCTP + H2O <=> dUTP + Ammonia (R02325, EC 3.5.4.13). Catalysed by dCTP deaminase: JCQ34_17920.
- Cytidine => Uridine. Cytidine + H2O <=> Uridine + Ammonia (R01878, EC 3.5.4.5). Catalysed by cytidine deaminase: JCQ34_05650.
- 5-Methylcytosine => Thymine. 5-Methylcytosine + H2O <=> Thymine + Ammonia (R01411, EC 3.5.4.1). Catalysed by cytosine/creatinine deaminase: JCQ34_18155.

Modules complete in this genome
- Pyrimidine ribonucleotide biosynthesis, UMP => UDP/UTP,CDP/CTP (M00052)
- Deoxyribonucleotide biosynthesis, ADP/GDP/CDP/UDP => dATP/dGTP/dCTP/dUTP (M00053)
- Pyrimidine deoxyribonucleotide biosynthesis, UDP => dTTP (M00938)
